D-alanine biosynthesis in Ornithobacterium rhinotracheale DSM 15997

Class: Amino-acid biosynthesis. Proteins placed by automatic annotation (unreviewed entries).

Sub-pathway: D-alanine from L-alanine
Step 1 of 1: alanine racemase (EC 5.1.1.1). Genes: Ornrh_0614 (I3ZYN1)
  L-alanine = D-alanine [RHEA:20249]
